L-methionine biosynthesis II (plants)

Organism: Fragaria vesca subsp. Vesca
Source: Fvesca_vescaCyc enzyme list, placed on PMN pathways by enzyme name (computationally predicted pathway/genome database)

Identifier: PWY-702
Synonyms: L-methionine biosynthesis via O-phospho-homoserine
Pathway class: L-methionine De Novo Biosynthesis
Part of: superpathway of L-lysine, L-threonine and L-methionine biosynthesis II
Evidence in the reference record: computational

Summary (from the reference record of this pathway):
Methionine biosynthesis in plants differs from that in microorganisms. O-phospho-homoserine, instead of O-succinyl-homoserine, is the intermediate converting homoserine to cystathionine. Plants can utilize 5-methyltetrahydropteroyltriglutamate, S-methylmethionine, and S-adenosylmethionine as methyl donors in converting homocysteine to methionine.

Steps:
1. L-homoserine + ATP => H+ + O-phospho-L-homoserine + ADP (EC 2.7.1.39; HOMOSERKIN-RXN)
   enzyme: homoserine kinase, encoded by FvH4_2g16830, FvH4_3g29830
2. L-cysteine + O-phospho-L-homoserine => L-cystathionine + phosphate (EC 2.5.1.48; CYSPH-RXN)
   no enzyme is linked to this step in the database
3. L-cystathionine => 2-aminoprop-2-enoate + L-homocysteine (EC 4.4.1.8; RXN-15131)
   no enzyme is linked to this step in the database
4. 2-aminoprop-2-enoate => 2-iminopropanoate (RXN-15124; spontaneous)
5. 2-iminopropanoate + H2O => pyruvate + ammonium (EC 3.5.99.10; RXN-15127; spontaneous)
   enzyme: 2-iminopropanoate deaminase, encoded by FvH4_3g22680
6. 5-methyltetrahydropteroyl tri-L-glutamate + L-homocysteine => tetrahydropteroyl tri-L-glutamate + L-methionine (EC 2.1.1.14; HOMOCYSMET-RXN)
   enzyme: cobalamin-independent homocysteine transmethylase, encoded by FvH4_2g41260, FvH4_3g27060, FvH4_1g28390
   follows step 3

Genes (6): FvH4_2g16830, FvH4_3g29830, FvH4_3g22680, FvH4_2g41260, FvH4_3g27060, FvH4_1g28390
